Organism: Setaria italica
Source: PlantRegMap
Method: promoter motif matches that lie in conserved elements or pass the FunTFBS conservation filter

Targets with a functional binding site (FunTFBS) (5):
Seita.4G147200, Seita.5G189600, Seita.6G191400, Seita.8G085500, Seita.6G006000

Targets with a motif in a conserved element (17):
Seita.2G276700, Seita.2G322400, Seita.2G335000, Seita.3G181900, Seita.3G246900, Seita.3G368200, Seita.4G223600, Seita.5G049300, Seita.5G258200, Seita.5G299200, Seita.5G372800, Seita.6G000700, Seita.8G156600, Seita.9G327000, Seita.9G404700, Seita.9G519000, Seita.9G564000

Regulon: Seita.5G209300 targets
